A KEGG organism pathway
Organism: Mycolicibacterium boenickei (Prokaryotes > Bacteria > Actinomycetota > Mycolicibacterium)
Genes are placed on KEGG's reference pathway by orthology. The organism may not use every step.

[Reactions]
- Dolichyl phosphate D-mannose + [Protein]-L-serine <=> Dolichyl phosphate + G13027 (R07620, EC 2.4.1.109). Catalysed by dolichyl-phosphate-mannose-protein mannosyltransferase: MBOE_25160.

This pathway is Other types of O-glycan biosynthesis - Mycolicibacterium boenickei.
KEGG pathway mbok00514
Class: Metabolism > Glycan biosynthesis and metabolism
